Siroheme biosynthesis in Amycolatopsis orientalis

Class: Porphyrin-containing compound metabolism. Proteins placed by automatic annotation (unreviewed entries).

Sub-pathway: sirohydrochlorin from precorrin-2
Step 1 of 1: precorrin-2 dehydrogenase (EC 1.3.1.76). Genes: SD37_19060 (A0A193BZE3)
  precorrin-2 + NAD(+) = sirohydrochlorin + NADH + 2 H(+) [RHEA:15613]
